A KEGG organism pathway
Organism: Roseburia sp. 499 (Prokaryotes > Bacteria > Clostridia > Roseburia)
The steps and any description are KEGG's general ones. This genome's genes are matched to them by orthology.
Only part of this genome's gene assignments is listed here.

## Genes
- groL (BIV20_05240): chaperonin GroEL [K04077; EC 5.6.1.7]

The pathway described above: Integrated stress response (ISR) signaling pathway - Roseburia sp. 499
KEGG pathway roq04156
Class: Cellular Processes > Cell growth and death
